phaeogem Chrysoparadoxa australica, a genome-scale metabolic model of Chrysoparadoxa australica: subsystems with one or two reactions (part 4 of 15)

1. Acetyl-CoA:carbon-dioxide ligase (ADP-forming)
   ATP + acetyl-CoA + hydrogencarbonate => ADP + phosphate + malonyl-CoA + H+  (cytosol)
   Genes: (C_australica_Contig_416_12_1) or (C_australica_Contig_190_10_16) or (C_australica_Contig_763_2_54) or (C_australica_Contig_4674_1_1 and C_australica_Contig_467_7_2) or (C_australica_Contig_467_7_2) or (C_australica_Contig_244_18_1) or (C_australica_Contig_14812_1_1) or (C_australica_Contig_13614_1_1)
Subsystem: fatty acid biosynthesis initiation (type I)

1. Acetyl-CoA:carbon-dioxide ligase (ADP-forming)
   ATP + acetyl-CoA + hydrogencarbonate => ADP + phosphate + malonyl-CoA + H+  (cytosol)
   Genes: (C_australica_Contig_416_12_1) or (C_australica_Contig_190_10_16) or (C_australica_Contig_763_2_54) or (C_australica_Contig_4674_1_1 and C_australica_Contig_467_7_2) or (C_australica_Contig_467_7_2) or (C_australica_Contig_244_18_1) or (C_australica_Contig_14812_1_1) or (C_australica_Contig_13614_1_1)
Subsystem: jadomycin biosynthesis

1. Acetyl-CoA:L-homoserine O-acetyltransferase
   L-homoserine + acetyl-CoA <=> O-acetyl-L-homoserine + CoA  (cytosol)
   Genes: (C_australica_Contig_5284_1_1) or (C_australica_Contig_14664_1_1)
2. O-Acetyl-L-homoserine acetate-lyase (adding methanethiol)
   O-acetyl-L-homoserine + hydrogen sulfide <=> H+ + L-homocysteine + acetate  (cytosol)
   Genes: (C_australica_Contig_6716_2_1) or (C_australica_Contig_8596_1_1)
Subsystem: L-homocysteine biosynthesis

1. acetylpyruvate hydrolase
   acetylpyruvate + H2O => pyruvate + acetate + H+  (cytosol)
   Genes: C_australica_Contig_14168_1_1
Subsystem: orcinol degradation

1. acid phosphatase
   H2O + a phosphate monoester => an alcohol + phosphate  (cytosol)
   Genes: (C_australica_Contig_789_2_1) or (C_australica_Contig_502_9_2) or (C_australica_Contig_1750_2_1 and C_australica_Contig_1750_2_3 and C_australica_Contig_11232_1_1) or (C_australica_Contig_977_1_1) or (C_australica_Contig_6289_1_1) or (C_australica_Contig_310_10_3) or (C_australica_Contig_6289_1_1 and C_australica_Contig_1027_2_1) or (C_australica_Contig_865_7_1) or (C_australica_Contig_973_2_1) or (C_australica_Contig_1089_2_1) or (C_australica_Contig_709_14_1) or (C_australica_Contig_1825_1_4 and C_australica_Contig_977_1_1) or (C_australica_Contig_1750_2_1) or (C_australica_Contig_965_9_36) or (C_australica_Contig_16460_1_1) or (C_australica_Contig_8778_1_1)
Subsystem: phosphate acquisition

1. serine O-acetyltransferase
   L-serine + acetyl-CoA => O-acetyl-L-serine + CoA  (cytosol)
   Genes: (C_australica_Contig_67_5_1) or (C_australica_Contig_375_9_4) or (C_australica_Contig_9835_1_1) or (C_australica_Contig_5380_2_1)
2. O3-Acetyl-L-serine acetate-lyase (adding hydrogen sulfide)
   O-acetyl-L-serine + hydrogen sulfide => L-cysteine + acetate + H+  (cytosol)
   Genes: (C_australica_Contig_489_1_3) or (C_australica_Contig_412_5_1) or (C_australica_Contig_420_2_3) or (C_australica_Contig_6_21_7) or (C_australica_Contig_412_5_1 and C_australica_Contig_4771_1_1) or (C_australica_Contig_4771_1_1) or (C_australica_Contig_6716_2_1) or (C_australica_Contig_8596_1_1) or (C_australica_Contig_2730_1_1) or (C_australica_Contig_52_17_2) or (C_australica_Contig_3091_2_1) or (C_australica_Contig_2837_1_1) or (C_australica_Contig_105_2_1) or (C_australica_Contig_15797_1_1)
Subsystem: L-cysteine biosynthesis I

1. long-chain fatty acid [acyl-carrier-protein] ligase
   a long-chain fatty acid + a soluble [acyl-carrier protein] + ATP => a long-chain fatty acyl-[acyl-carrier protein] + AMP + diphosphate  (cytosol)
   Genes: C_australica_Contig_231_1_1
2. RXN185E-16
   an [MbtD non-ribosomal peptide synthase] + malonyl-CoA => CoA + a malonyl-[MbtD non-ribosomal peptide synthase]  (cytosol)
   Genes: (C_australica_Contig_8497_1_1 and C_australica_Contig_8384_1_1) or (C_australica_Contig_312_17_1) or (C_australica_Contig_687_3_1)
Subsystem: mycobactin biosynthesis

1. long-chain fatty acid [acyl-carrier-protein] ligase
   a long-chain fatty acid + a soluble [acyl-carrier protein] + ATP => a long-chain fatty acyl-[acyl-carrier protein] + AMP + diphosphate  (cytosol)
   Genes: C_australica_Contig_231_1_1
Subsystem: alkane biosynthesis I

1. 4-amino-4-deoxychorismate pyruvate-lyase
   4-amino-4-deoxychorismate => H+ + 4-aminobenzoate + pyruvate  (cytosol)
   Genes: (C_australica_Contig_59_26_5) or (C_australica_Contig_17732_1_1) or (C_australica_Contig_10616_1_1) or (C_australica_Contig_18705_2_1)
Subsystem: 4-aminobenzoate biosynthesis II

1. chorismate:L-glutamine aminotransferase
   chorismate + L-glutamine => 4-amino-4-deoxychorismate + L-glutamate  (cytosol)
   Genes: (C_australica_Contig_217_1_1 and C_australica_Contig_10616_1_1 and C_australica_Contig_6975_1_1 and C_australica_Contig_6517_1_1) or (C_australica_Contig_6975_1_1 and C_australica_Contig_6517_1_1) or (C_australica_Contig_10616_1_1) or (C_australica_Contig_6975_1_1 and C_australica_Contig_10616_1_1 and C_australica_Contig_6517_1_1) or (C_australica_Contig_17732_1_1) or (C_australica_Contig_17732_1_1 and C_australica_Contig_217_1_1 and C_australica_Contig_6975_1_1 and C_australica_Contig_6517_1_1 and C_australica_Contig_10616_1_1)
2. 4-amino-4-deoxychorismate pyruvate-lyase
   4-amino-4-deoxychorismate => H+ + 4-aminobenzoate + pyruvate  (cytosol)
   Genes: (C_australica_Contig_59_26_5) or (C_australica_Contig_17732_1_1) or (C_australica_Contig_10616_1_1) or (C_australica_Contig_18705_2_1)
Subsystem: 4-aminobenzoate biosynthesis

1. ATP:adenosine 5'-phosphotransferase
   adenosine + ATP => H+ + AMP + ADP  (cytosol)
   Genes: (C_australica_Contig_851_1_1) or (C_australica_Contig_3783_1_1)
Subsystem: adenine and adenosine salvage VI

1. S-Adenosyl-L-homocysteine hydrolase
   S-adenosyl-L-homocysteine + H2O => L-homocysteine + adenosine  (cytosol)
   Genes: (C_australica_Contig_8_6_1) or (C_australica_Contig_601_3_1) or (C_australica_Contig_12538_1_1) or (C_australica_Contig_12538_1_1 and C_australica_Contig_601_3_1)
2. ATP:L-methione S-adenosyltransferase
   ATP + L-methionine + H2O => S-adenosyl-L-methionine + phosphate + diphosphate  (cytosol)
   Genes: (C_australica_Contig_11342_1_1) or (C_australica_Contig_1724_2_1) or (C_australica_Contig_4126_1_1)
Subsystem: L-methionine degradation I (to L-homocysteine)

1. S-Adenosyl-L-homocysteine homocysteinylribohydrolase
   S-adenosyl-L-homocysteine + H2O => S-ribosyl-L-homocysteine + adenine  (cytosol)
   Genes: C_australica_Contig_421_4_1
Subsystem: autoinducer AI-2 biosynthesis I

1. S-Adenosyl-L-homocysteine homocysteinylribohydrolase
   S-adenosyl-L-homocysteine + H2O => S-ribosyl-L-homocysteine + adenine  (cytosol)
   Genes: C_australica_Contig_421_4_1
Subsystem: autoinducer AI-2 biosynthesis II (Vibrio)

1. Adenosine:orthophosphate ribosyltransferase
   adenosine + phosphate <=> adenine + α-D-ribose-1-phosphate  (cytosol)
   Genes: C_australica_Contig_509_4_1
2. AMP:pyrophosphate phosphoribosyltransferase
   adenine + 5-phospho-α-D-ribose 1-diphosphate => AMP + diphosphate  (cytosol)
   Genes: (C_australica_Contig_1576_1_5) or (C_australica_Contig_4003_3_1)
Subsystem: adenine and adenosine salvage I

1. AMP:pyrophosphate phosphoribosyltransferase
   adenine + 5-phospho-α-D-ribose 1-diphosphate => AMP + diphosphate  (cytosol)
   Genes: (C_australica_Contig_1576_1_5) or (C_australica_Contig_4003_3_1)
Subsystem: adenine and adenosine salvage II

1. ATP:sulfate adenylyltransferase
   ATP + H+ + sulfate <=> adenosine 5'-phosphosulfate + diphosphate  (cytosol)
   Genes: (C_australica_Contig_142_21_1) or (C_australica_Contig_1523_1_1) or (C_australica_Contig_22012_1_1) or (C_australica_Contig_4609_1_1)
2. ATP:adenylylsulfate 3'-phosphotransferase
   adenosine 5'-phosphosulfate + ATP => H+ + 3'-phosphoadenylyl-sulfate + ADP  (cytosol)
   Genes: (C_australica_Contig_142_21_1) or (C_australica_Contig_1523_1_1) or (C_australica_Contig_1040_6_9) or (C_australica_Contig_4609_1_1)
Subsystem: sulfate activation for sulfonation

1. ADP reductase
   ADP + a reduced thioredoxin => dADP + an oxidized thioredoxin + H2O  (cytosol)
   Genes: (C_australica_Contig_1388_6_1) or (C_australica_Contig_23_37_1) or (C_australica_Contig_971_8_3) or (C_australica_Contig_312_4_1) or (C_australica_Contig_1819_2_1) or (C_australica_Contig_1158_3_2 and C_australica_Contig_1843_2_1) or (C_australica_Contig_1582_3_1) or (C_australica_Contig_731_5_2) or (C_australica_Contig_467_8_2) or (C_australica_Contig_6247_1_1) or (C_australica_Contig_8050_1_1) or (C_australica_Contig_9074_1_1) or (C_australica_Contig_11732_1_1) or (C_australica_Contig_2640_1_1) or (C_australica_Contig_3846_1_1) or (C_australica_Contig_9528_1_1) or (C_australica_Contig_8335_1_1) or (C_australica_Contig_7203_1_1) or (C_australica_Contig_12291_1_1)
2. nucleoside diphosphate kinase
   ATP + dADP => ADP + dATP  (cytosol)
   Genes: (C_australica_Contig_480_2_1) or (C_australica_Contig_484_10_3) or (C_australica_Contig_1582_3_1) or (C_australica_Contig_297_5_2) or (C_australica_Contig_981_2_5) or (C_australica_Contig_814_1_4 and C_australica_Contig_128_12_1) or (C_australica_Contig_900_2_1) or (C_australica_Contig_814_1_4) or (C_australica_Contig_95_8_2) or (C_australica_Contig_353_20_1) or (C_australica_Contig_624_8_1) or (C_australica_Contig_874_3_1) or (C_australica_Contig_1388_6_1) or (C_australica_Contig_731_5_2) or (C_australica_Contig_128_12_1) or (C_australica_Contig_623_5_1) or (C_australica_Contig_1903_2_1) or (C_australica_Contig_1329_2_1) or (C_australica_Contig_416_2_1) or (C_australica_Contig_379_2_1)
Subsystem: adenosine deoxyribonucleotides de novo biosynthesis

1. L-Arginine carboxy-lyase
   L-arginine + H+ => agmatine + CO2  (cytosol)
   Genes: (C_australica_Contig_3398_1_1 and C_australica_Contig_7058_1_1) or (C_australica_Contig_438_6_2) or (C_australica_Contig_10132_2_1) or (C_australica_Contig_12256_1_1)
2. Agmatine amidinohydrolase
   H2O + agmatine => urea + putrescine  (cytosol)
   Genes: (C_australica_Contig_276_4_2 and C_australica_Contig_21580_1_1) or (C_australica_Contig_21580_1_1) or (C_australica_Contig_8546_2_1) or (C_australica_Contig_3731_1_1) or (C_australica_Contig_3998_1_1)
Subsystem: L-arginine degradation III (arginine decarboxylase/agmatinase pathway)

1. L-Arginine carboxy-lyase
   L-arginine + H+ => agmatine + CO2  (cytosol)
   Genes: (C_australica_Contig_3398_1_1 and C_australica_Contig_7058_1_1) or (C_australica_Contig_438_6_2) or (C_australica_Contig_10132_2_1) or (C_australica_Contig_12256_1_1)
2. Agmatine amidinohydrolase
   H2O + agmatine => urea + putrescine  (cytosol)
   Genes: (C_australica_Contig_276_4_2 and C_australica_Contig_21580_1_1) or (C_australica_Contig_21580_1_1) or (C_australica_Contig_8546_2_1) or (C_australica_Contig_3731_1_1) or (C_australica_Contig_3998_1_1)
Subsystem: putrescine biosynthesis I

1. Succinyl-CoA:glycine C-succinyl-transferase(decarboxylating)
   glycine + acetyl-CoA <=> L-2-amino-3-oxobutanoate + CoA  (cytosol)
   Genes: C_australica_Contig_3824_1_1
2. L-Threonine:NAD+ oxidoreductase
   L-threonine + NAD+ => L-2-amino-3-oxobutanoate + NADH + H+  (cytosol)
   Genes: (C_australica_Contig_15053_1_1) or (C_australica_Contig_5504_1_1)
Subsystem: L-threonine degradation II

1. L-Alanine:glyoxylate aminotransferase
   glyoxylate + L-alanine <=> glycine + pyruvate  (cytosol)
   Genes: (C_australica_Contig_61_11_2) or (C_australica_Contig_6915_1_1 and C_australica_Contig_7322_1_1) or (C_australica_Contig_107_1_1) or (C_australica_Contig_296_12_2) or (C_australica_Contig_40_1_1)
Subsystem: glycine biosynthesis III

1. L-alanine:2-oxoglutarate aminotransferase
   2-oxoglutarate + L-alanine <=> L-glutamate + pyruvate  (cytosol)
   Genes: (C_australica_Contig_296_12_2) or (C_australica_Contig_61_11_2) or (C_australica_Contig_16646_1_1) or (C_australica_Contig_107_1_1)
Subsystem: L-alanine biosynthesis II

1. L-alanine:2-oxoglutarate aminotransferase
   2-oxoglutarate + L-alanine <=> L-glutamate + pyruvate  (cytosol)
   Genes: (C_australica_Contig_296_12_2) or (C_australica_Contig_61_11_2) or (C_australica_Contig_16646_1_1) or (C_australica_Contig_107_1_1)
Subsystem: L-alanine degradation III

1. L-alanine:2-oxoglutarate aminotransferase
   2-oxoglutarate + L-alanine <=> L-glutamate + pyruvate  (cytosol)
   Genes: (C_australica_Contig_296_12_2) or (C_australica_Contig_61_11_2) or (C_australica_Contig_16646_1_1) or (C_australica_Contig_107_1_1)
Subsystem: PWY-8189

1. L-alanine:2-oxoglutarate aminotransferase
   2-oxoglutarate + L-alanine <=> L-glutamate + pyruvate  (cytosol)
   Genes: (C_australica_Contig_296_12_2) or (C_australica_Contig_61_11_2) or (C_australica_Contig_16646_1_1) or (C_australica_Contig_107_1_1)
2. (R)-Lactate:NAD+ oxidoreductase
   (R)-lactate + NAD+ <=> pyruvate + NADH + H+  (cytosol)
   Genes: (C_australica_Contig_1520_3_3) or (C_australica_Contig_627_2_2) or (C_australica_Contig_2804_1_1) or (C_australica_Contig_1520_3_3 and C_australica_Contig_445_5_2 and C_australica_Contig_5963_1_1) or (C_australica_Contig_7101_1_1)
Subsystem: PWY-8188

1. L-Alanine:NAD+ oxidoreductase (deaminating)
   L-alanine + H2O + NAD+ <=> pyruvate + ammonium + NADH + H+  (cytosol)
   Genes: (C_australica_Contig_7_43_1) or (C_australica_Contig_10251_1_1)
Subsystem: L-alanine degradation IV

1. Ethanol:NAD+ oxidoreductase
   ethanol + NAD+ <=> acetaldehyde + NADH + H+  (cytosol)
   Genes: (C_australica_Contig_12563_1_1 and C_australica_Contig_18545_1_1) or (C_australica_Contig_1426_1_6) or (C_australica_Contig_935_1_1) or (C_australica_Contig_10840_1_1) or (C_australica_Contig_921_1_10) or (C_australica_Contig_1077_3_1) or (C_australica_Contig_173_22_1) or (C_australica_Contig_2773_2_1) or (C_australica_Contig_25_28_1) or (C_australica_Contig_10840_1_1 and C_australica_Contig_12563_1_1 and C_australica_Contig_18545_1_1) or (C_australica_Contig_5434_2_1 and C_australica_Contig_62_12_1) or (C_australica_Contig_18545_1_1) or (C_australica_Contig_6396_1_1 and C_australica_Contig_21752_1_1) or (C_australica_Contig_18300_1_1) or (C_australica_Contig_10829_1_1 and C_australica_Contig_21303_1_1 and C_australica_Contig_19427_1_1) or (C_australica_Contig_319_4_1) or (C_australica_Contig_451_3_1) or (C_australica_Contig_1738_1_1) or (C_australica_Contig_2737_2_1) or (C_australica_Contig_12563_1_1) or (C_australica_Contig_4966_1_1) or (C_australica_Contig_7636_1_1) or (C_australica_Contig_4966_1_1 and C_australica_Contig_5468_1_1 and C_australica_Contig_2773_2_1 and C_australica_Contig_2737_2_1 and C_australica_Contig_5054_2_1) or (C_australica_Contig_1628_4_1) or (C_australica_Contig_3836_2_1)
2. Pyruvate carboxy-lyase
   pyruvate + H+ => acetaldehyde + CO2  (cytosol)
   Genes: C_australica_Contig_261_12_1
Subsystem: pyruvate fermentation to ethanol II

1. Ethanol:NAD+ oxidoreductase
   ethanol + NAD+ <=> acetaldehyde + NADH + H+  (cytosol)
   Genes: (C_australica_Contig_12563_1_1 and C_australica_Contig_18545_1_1) or (C_australica_Contig_1426_1_6) or (C_australica_Contig_935_1_1) or (C_australica_Contig_10840_1_1) or (C_australica_Contig_921_1_10) or (C_australica_Contig_1077_3_1) or (C_australica_Contig_173_22_1) or (C_australica_Contig_2773_2_1) or (C_australica_Contig_25_28_1) or (C_australica_Contig_10840_1_1 and C_australica_Contig_12563_1_1 and C_australica_Contig_18545_1_1) or (C_australica_Contig_5434_2_1 and C_australica_Contig_62_12_1) or (C_australica_Contig_18545_1_1) or (C_australica_Contig_6396_1_1 and C_australica_Contig_21752_1_1) or (C_australica_Contig_18300_1_1) or (C_australica_Contig_10829_1_1 and C_australica_Contig_21303_1_1 and C_australica_Contig_19427_1_1) or (C_australica_Contig_319_4_1) or (C_australica_Contig_451_3_1) or (C_australica_Contig_1738_1_1) or (C_australica_Contig_2737_2_1) or (C_australica_Contig_12563_1_1) or (C_australica_Contig_4966_1_1) or (C_australica_Contig_7636_1_1) or (C_australica_Contig_4966_1_1 and C_australica_Contig_5468_1_1 and C_australica_Contig_2773_2_1 and C_australica_Contig_2737_2_1 and C_australica_Contig_5054_2_1) or (C_australica_Contig_1628_4_1) or (C_australica_Contig_3836_2_1)
Subsystem: pyruvate fermentation to ethanol I

1. Ethanol:NAD+ oxidoreductase
   ethanol + NAD+ <=> acetaldehyde + NADH + H+  (cytosol)
   Genes: (C_australica_Contig_12563_1_1 and C_australica_Contig_18545_1_1) or (C_australica_Contig_1426_1_6) or (C_australica_Contig_935_1_1) or (C_australica_Contig_10840_1_1) or (C_australica_Contig_921_1_10) or (C_australica_Contig_1077_3_1) or (C_australica_Contig_173_22_1) or (C_australica_Contig_2773_2_1) or (C_australica_Contig_25_28_1) or (C_australica_Contig_10840_1_1 and C_australica_Contig_12563_1_1 and C_australica_Contig_18545_1_1) or (C_australica_Contig_5434_2_1 and C_australica_Contig_62_12_1) or (C_australica_Contig_18545_1_1) or (C_australica_Contig_6396_1_1 and C_australica_Contig_21752_1_1) or (C_australica_Contig_18300_1_1) or (C_australica_Contig_10829_1_1 and C_australica_Contig_21303_1_1 and C_australica_Contig_19427_1_1) or (C_australica_Contig_319_4_1) or (C_australica_Contig_451_3_1) or (C_australica_Contig_1738_1_1) or (C_australica_Contig_2737_2_1) or (C_australica_Contig_12563_1_1) or (C_australica_Contig_4966_1_1) or (C_australica_Contig_7636_1_1) or (C_australica_Contig_4966_1_1 and C_australica_Contig_5468_1_1 and C_australica_Contig_2773_2_1 and C_australica_Contig_2737_2_1 and C_australica_Contig_5054_2_1) or (C_australica_Contig_1628_4_1) or (C_australica_Contig_3836_2_1)
Subsystem: acetaldehyde biosynthesis I

1. Ethanol:NAD+ oxidoreductase
   ethanol + NAD+ <=> acetaldehyde + NADH + H+  (cytosol)
   Genes: (C_australica_Contig_12563_1_1 and C_australica_Contig_18545_1_1) or (C_australica_Contig_1426_1_6) or (C_australica_Contig_935_1_1) or (C_australica_Contig_10840_1_1) or (C_australica_Contig_921_1_10) or (C_australica_Contig_1077_3_1) or (C_australica_Contig_173_22_1) or (C_australica_Contig_2773_2_1) or (C_australica_Contig_25_28_1) or (C_australica_Contig_10840_1_1 and C_australica_Contig_12563_1_1 and C_australica_Contig_18545_1_1) or (C_australica_Contig_5434_2_1 and C_australica_Contig_62_12_1) or (C_australica_Contig_18545_1_1) or (C_australica_Contig_6396_1_1 and C_australica_Contig_21752_1_1) or (C_australica_Contig_18300_1_1) or (C_australica_Contig_10829_1_1 and C_australica_Contig_21303_1_1 and C_australica_Contig_19427_1_1) or (C_australica_Contig_319_4_1) or (C_australica_Contig_451_3_1) or (C_australica_Contig_1738_1_1) or (C_australica_Contig_2737_2_1) or (C_australica_Contig_12563_1_1) or (C_australica_Contig_4966_1_1) or (C_australica_Contig_7636_1_1) or (C_australica_Contig_4966_1_1 and C_australica_Contig_5468_1_1 and C_australica_Contig_2773_2_1 and C_australica_Contig_2737_2_1 and C_australica_Contig_5054_2_1) or (C_australica_Contig_1628_4_1) or (C_australica_Contig_3836_2_1)
Subsystem: ethanol degradation I

1. Ethanol:NAD+ oxidoreductase
   ethanol + NAD+ <=> acetaldehyde + NADH + H+  (cytosol)
   Genes: (C_australica_Contig_12563_1_1 and C_australica_Contig_18545_1_1) or (C_australica_Contig_1426_1_6) or (C_australica_Contig_935_1_1) or (C_australica_Contig_10840_1_1) or (C_australica_Contig_921_1_10) or (C_australica_Contig_1077_3_1) or (C_australica_Contig_173_22_1) or (C_australica_Contig_2773_2_1) or (C_australica_Contig_25_28_1) or (C_australica_Contig_10840_1_1 and C_australica_Contig_12563_1_1 and C_australica_Contig_18545_1_1) or (C_australica_Contig_5434_2_1 and C_australica_Contig_62_12_1) or (C_australica_Contig_18545_1_1) or (C_australica_Contig_6396_1_1 and C_australica_Contig_21752_1_1) or (C_australica_Contig_18300_1_1) or (C_australica_Contig_10829_1_1 and C_australica_Contig_21303_1_1 and C_australica_Contig_19427_1_1) or (C_australica_Contig_319_4_1) or (C_australica_Contig_451_3_1) or (C_australica_Contig_1738_1_1) or (C_australica_Contig_2737_2_1) or (C_australica_Contig_12563_1_1) or (C_australica_Contig_4966_1_1) or (C_australica_Contig_7636_1_1) or (C_australica_Contig_4966_1_1 and C_australica_Contig_5468_1_1 and C_australica_Contig_2773_2_1 and C_australica_Contig_2737_2_1 and C_australica_Contig_5054_2_1) or (C_australica_Contig_1628_4_1) or (C_australica_Contig_3836_2_1)
Subsystem: pyruvate fermentation to ethanol III

1. alpha,alpha-trehalase
   α,α-trehalose + H2O => β-D-glucopyranose + α-D-glucopyranose  (cytosol)
   Genes: (C_australica_Contig_37_23_3) or (C_australica_Contig_591_9_1) or (C_australica_Contig_680_1_3) or (C_australica_Contig_154_17_2) or (C_australica_Contig_7487_1_1)
2. alpha-D-Glucose 1-epimerase
   α-D-glucopyranose <=> β-D-glucopyranose  (cytosol)
   Genes: (C_australica_Contig_4590_2_1) or (C_australica_Contig_701_6_1) or (C_australica_Contig_570_7_1) or (C_australica_Contig_570_7_1 and C_australica_Contig_20218_1_1 and C_australica_Contig_4590_2_1 and C_australica_Contig_15636_1_1) or (C_australica_Contig_65_21_1)
Subsystem: trehalose degradation VI (periplasmic)

1. 1-hydroxylase
   octane + dioxygen + 2 a reduced rubredoxin + 2 H+ => octan-1-ol + H2O + 2 an oxidized rubredoxin  (cytosol)
   Genes: (C_australica_Contig_322_7_1 and C_australica_Contig_389_3_1) or (C_australica_Contig_15631_1_1)
Subsystem: octane oxidation

1. (S)(+)-Allantoin amidohydrolase
   (S)-(+)-allantoin + H2O => H+ + allantoate  (cytosol)
   Genes: (C_australica_Contig_9152_1_1 and C_australica_Contig_4987_1_1) or (C_australica_Contig_9940_1_1) or (C_australica_Contig_17330_1_1)
2. Ureidoglycine aminohydrolase
   (S)-ureidoglycine + H2O => (S)-ureidoglycolate + ammonium  (cytosol)
   Genes: C_australica_Contig_4644_1_1
Subsystem: allantoin degradation to ureidoglycolate II (ammonia producing)

1. (S)(+)-Allantoin amidohydrolase
   (S)-(+)-allantoin + H2O => H+ + allantoate  (cytosol)
   Genes: (C_australica_Contig_9152_1_1 and C_australica_Contig_4987_1_1) or (C_australica_Contig_9940_1_1) or (C_australica_Contig_17330_1_1)
Subsystem: allantoin degradation to ureidoglycolate I (urea producing)

1. alpha-galactosidase
   melibiose + H2O => Galactose + D-glucopyranose  (cytosol)
   Genes: (C_australica_Contig_264_11_1) or (C_australica_Contig_135_7_11) or (C_australica_Contig_264_11_1 and C_australica_Contig_135_7_11) or (C_australica_Contig_7791_1_1)
Subsystem: melibiose degradation

1. AMP phosphoribohydrolase
   AMP + H2O => D-ribofuranose 5-phosphate + adenine  (cytosol)
   Genes: C_australica_Contig_7919_1_1
Subsystem: adenosine nucleotides degradation III

1. anthranilyl-CoA,NADH:oxygen oxidoreductase (de-aromatizing)
   2 NAD(P)H + anthraniloyl-CoA + dioxygen + 2 H+ => 2-amino-5-oxocyclohex-1-enecarboxyl-CoA + H2O + 2 NAD(P)+  (cytosol)
   Genes: C_australica_Contig_14151_1_1
Subsystem: anthranilate degradation II (aerobic)

1. Chorismate pyruvate-lyase (amino-accepting)
   chorismate + L-glutamine => H+ + anthranilate + L-glutamate + pyruvate  (cytosol)
   Genes: (C_australica_Contig_508_5_1 and C_australica_Contig_7019_1_1) or (C_australica_Contig_217_1_1 and C_australica_Contig_10616_1_1 and C_australica_Contig_6975_1_1 and C_australica_Contig_6517_1_1) or (C_australica_Contig_107_13_1) or (C_australica_Contig_4766_1_1) or (C_australica_Contig_7019_1_1) or (C_australica_Contig_13923_1_1) or (C_australica_Contig_7019_2_1) or (C_australica_Contig_9374_1_1)
Subsystem: acridone alkaloid biosynthesis

1. Chorismate pyruvate-lyase (amino-accepting)
   chorismate + L-glutamine => H+ + anthranilate + L-glutamate + pyruvate  (cytosol)
   Genes: (C_australica_Contig_508_5_1 and C_australica_Contig_7019_1_1) or (C_australica_Contig_217_1_1 and C_australica_Contig_10616_1_1 and C_australica_Contig_6975_1_1 and C_australica_Contig_6517_1_1) or (C_australica_Contig_107_13_1) or (C_australica_Contig_4766_1_1) or (C_australica_Contig_7019_1_1) or (C_australica_Contig_13923_1_1) or (C_australica_Contig_7019_2_1) or (C_australica_Contig_9374_1_1)
Subsystem: 4-hydroxy-2(1H)-quinolone biosynthesis

1. rxn01178
   3 malonyl-CoA + (E)-4-coumaroyl-CoA + 3 H+ => naringenin chalcone + 3 CO2 + 4 CoA  (cytosol)
   Genes: C_australica_Contig_10880_1_1
2. Naringenin chalcone isomerase
   naringenin chalcone => (2S)-naringenin  (cytosol)
   Genes: (C_australica_Contig_457_4_2) or (C_australica_Contig_255_9_5) or (C_australica_Contig_498_8_2) or (C_australica_Contig_1335_3_1)
Subsystem: flavonoid biosynthesis (in equisetum)

1. Arachidonate:oxygen 15-oxidoreductase
   arachidonate + dioxygen => (15S)-HpETE  (cytosol)
   Genes: C_australica_Contig_766_5_1 and C_australica_Contig_766_6_1
Subsystem: lipoxin biosynthesis

1. L-Arginine carboxy-lyase
   L-arginine + H+ => agmatine + CO2  (cytosol)
   Genes: (C_australica_Contig_3398_1_1 and C_australica_Contig_7058_1_1) or (C_australica_Contig_438_6_2) or (C_australica_Contig_10132_2_1) or (C_australica_Contig_12256_1_1)
2. S-Adenosyl-L-methionine carboxy-lyase
   S-adenosyl-L-methionine + H+ => CO2 + S-adenosyl 3-(methylsulfanyl)propylamine  (cytosol)
   Genes: (C_australica_Contig_15203_1_1) or (C_australica_Contig_352_10_6) or (C_australica_Contig_1016_7_1)
Subsystem: spermidine biosynthesis III

1. L-Arginine carboxy-lyase
   L-arginine + H+ => agmatine + CO2  (cytosol)
   Genes: (C_australica_Contig_3398_1_1 and C_australica_Contig_7058_1_1) or (C_australica_Contig_438_6_2) or (C_australica_Contig_10132_2_1) or (C_australica_Contig_12256_1_1)
Subsystem: arginine dependent acid resistance

1. L-Arginine amidinohydrolase
   H2O + L-arginine <=> urea + L-ornithine  (cytosol)
   Genes: (C_australica_Contig_343_5_1) or (C_australica_Contig_3151_1_1) or (C_australica_Contig_1440_2_2) or (C_australica_Contig_276_4_2)
2. L-Ornithine carboxy-lyase
   H+ + L-ornithine => CO2 + putrescine  (cytosol)
   Genes: (C_australica_Contig_930_4_1) or (C_australica_Contig_558_2_2) or (C_australica_Contig_352_10_6) or (C_australica_Contig_193_9_4) or (C_australica_Contig_13556_1_1)
Subsystem: putrescine biosynthesis III

1. L-Arginine amidinohydrolase
   H2O + L-arginine <=> urea + L-ornithine  (cytosol)
   Genes: (C_australica_Contig_343_5_1) or (C_australica_Contig_3151_1_1) or (C_australica_Contig_1440_2_2) or (C_australica_Contig_276_4_2)
2. L-Ornithine ammonia-lyase(cyclizing)
   L-ornithine => L-proline + ammonium  (cytosol)
   Genes: (C_australica_Contig_7_43_1) or (C_australica_Contig_7441_1_1)
Subsystem: L-arginine degradation VII (arginase 3 pathway)

1. L-Arginine iminohydrolase
   H2O + L-arginine <=> ammonium + L-citrulline  (cytosol)
   Genes: C_australica_Contig_17936_1_1
Subsystem: L-arginine degradation V (arginine deiminase pathway)

1. L-Arginine iminohydrolase
   H2O + L-arginine <=> ammonium + L-citrulline  (cytosol)
   Genes: C_australica_Contig_17936_1_1
2. Carbamoyl-phosphate:L-ornithine carbamoyltransferase
   L-ornithine + carbamoyl phosphate <=> H+ + L-citrulline + phosphate  (cytosol)
   Genes: (C_australica_Contig_3834_2_1 and C_australica_Contig_757_2_1) or (C_australica_Contig_22_22_1) or (C_australica_Contig_3834_2_1) or (C_australica_Contig_757_2_1)
Subsystem: L-ornithine degradation II (Stickland reaction)

1. L-Citrulline:L-aspartate ligase (AMP-forming)
   L-aspartate + L-citrulline + ATP => H+ + L-arginino-succinate + diphosphate + AMP  (cytosol)
   Genes: (C_australica_Contig_10604_1_1 and C_australica_Contig_10979_1_1 and C_australica_Contig_833_4_1) or (C_australica_Contig_10604_1_1 and C_australica_Contig_10979_1_1) or (C_australica_Contig_833_4_1)
2. N-(L-Argininosuccinate) arginie-lyase
   L-arginino-succinate <=> L-arginine + fumarate  (cytosol)
   Genes: (C_australica_Contig_6773_1_1 and C_australica_Contig_502_3_1 and C_australica_Contig_18033_1_1) or (C_australica_Contig_502_3_1) or (C_australica_Contig_18033_1_1) or (C_australica_Contig_6773_1_1) or (C_australica_Contig_6773_1_1 and C_australica_Contig_18033_1_1)
Subsystem: nitric oxide biosynthesis II (mammals)

1. L-Tryptophan decarboxy-lyase
   L-tryptophan + H+ => tryptamine + CO2  (cytosol)
   Genes: (C_australica_Contig_9483_2_1 and C_australica_Contig_8763_1_1) or (C_australica_Contig_2016_1_1 and C_australica_Contig_471_10_1 and C_australica_Contig_471_9_1) or (C_australica_Contig_22198_1_1) or (C_australica_Contig_11980_2_1) or (C_australica_Contig_522_11_1) or (C_australica_Contig_3958_1_1)
2. RXN-19124
   4-hydroxy-L-tryptophan + H+ => 4-hydroxytryptamine + CO2  (cytosol)
   Genes: (C_australica_Contig_9483_2_1 and C_australica_Contig_8763_1_1) or (C_australica_Contig_11980_2_1) or (C_australica_Contig_3958_1_1) or (C_australica_Contig_522_11_1) or (C_australica_Contig_2016_1_1 and C_australica_Contig_471_10_1 and C_australica_Contig_471_9_1) or (C_australica_Contig_22198_1_1)
Subsystem: psilocybin biosynthesis

1. L-Tryptophan decarboxy-lyase
   L-tryptophan + H+ => tryptamine + CO2  (cytosol)
   Genes: (C_australica_Contig_9483_2_1 and C_australica_Contig_8763_1_1) or (C_australica_Contig_2016_1_1 and C_australica_Contig_471_10_1 and C_australica_Contig_471_9_1) or (C_australica_Contig_22198_1_1) or (C_australica_Contig_11980_2_1) or (C_australica_Contig_522_11_1) or (C_australica_Contig_3958_1_1)
Subsystem: beta-carboline biosynthesis

1. L-Tryptophan decarboxy-lyase
   L-tryptophan + H+ => tryptamine + CO2  (cytosol)
   Genes: (C_australica_Contig_9483_2_1 and C_australica_Contig_8763_1_1) or (C_australica_Contig_2016_1_1 and C_australica_Contig_471_10_1 and C_australica_Contig_471_9_1) or (C_australica_Contig_22198_1_1) or (C_australica_Contig_11980_2_1) or (C_australica_Contig_522_11_1) or (C_australica_Contig_3958_1_1)
2. 3-alpha(S)-Strictosidine tryptamine-lyase
   tryptamine + secologanin => 3-α(S)-strictosidine + H2O  (cytosol)
   Genes: C_australica_Contig_299_13_1
Subsystem: secologanin and strictosidine biosynthesis

1. L-Tryptophan decarboxy-lyase
   L-tryptophan + H+ => tryptamine + CO2  (cytosol)
   Genes: (C_australica_Contig_9483_2_1 and C_australica_Contig_8763_1_1) or (C_australica_Contig_2016_1_1 and C_australica_Contig_471_10_1 and C_australica_Contig_471_9_1) or (C_australica_Contig_22198_1_1) or (C_australica_Contig_11980_2_1) or (C_australica_Contig_522_11_1) or (C_australica_Contig_3958_1_1)
Subsystem: hydroxycinnamic acid serotonin amides biosynthesis

1. L-aspartate:L-glutamine amido-ligase (AMP-forming)
   ATP + L-aspartate + L-glutamine + H2O => AMP + diphosphate + L-asparagine + L-glutamate + H+  (cytosol)
   Genes: (C_australica_Contig_3772_1_1) or (C_australica_Contig_1916_1_1) or (C_australica_Contig_227_3_1) or (C_australica_Contig_627_7_1 and C_australica_Contig_3772_1_1) or (C_australica_Contig_627_7_1)
Subsystem: L-asparagine biosynthesis I

1. L-Aspartate:2-oxoglutarate aminotransferase
   L-aspartate + 2-oxoglutarate <=> oxaloacetate + L-glutamate  (cytosol)
   Genes: (C_australica_Contig_4326_1_1 and C_australica_Contig_12121_1_1) or (C_australica_Contig_51_8_2) or (C_australica_Contig_1168_1_1) or (C_australica_Contig_234_13_4) or (C_australica_Contig_88_22_2) or (C_australica_Contig_10406_1_1 and C_australica_Contig_992_4_1) or (C_australica_Contig_4268_1_1) or (C_australica_Contig_16646_1_1) or (C_australica_Contig_5652_2_1) or (C_australica_Contig_7_51_1 and C_australica_Contig_470_6_1) or (C_australica_Contig_9864_1_1)
Subsystem: L-aspartate degradation I

1. L-Aspartate:2-oxoglutarate aminotransferase
   L-aspartate + 2-oxoglutarate <=> oxaloacetate + L-glutamate  (cytosol)
   Genes: (C_australica_Contig_4326_1_1 and C_australica_Contig_12121_1_1) or (C_australica_Contig_51_8_2) or (C_australica_Contig_1168_1_1) or (C_australica_Contig_234_13_4) or (C_australica_Contig_88_22_2) or (C_australica_Contig_10406_1_1 and C_australica_Contig_992_4_1) or (C_australica_Contig_4268_1_1) or (C_australica_Contig_16646_1_1) or (C_australica_Contig_5652_2_1) or (C_australica_Contig_7_51_1 and C_australica_Contig_470_6_1) or (C_australica_Contig_9864_1_1)
Subsystem: L-glutamate degradation II

1. L-Aspartate:2-oxoglutarate aminotransferase
   L-aspartate + 2-oxoglutarate <=> oxaloacetate + L-glutamate  (cytosol)
   Genes: (C_australica_Contig_4326_1_1 and C_australica_Contig_12121_1_1) or (C_australica_Contig_51_8_2) or (C_australica_Contig_1168_1_1) or (C_australica_Contig_234_13_4) or (C_australica_Contig_88_22_2) or (C_australica_Contig_10406_1_1 and C_australica_Contig_992_4_1) or (C_australica_Contig_4268_1_1) or (C_australica_Contig_16646_1_1) or (C_australica_Contig_5652_2_1) or (C_australica_Contig_7_51_1 and C_australica_Contig_470_6_1) or (C_australica_Contig_9864_1_1)
Subsystem: L-aspartate biosynthesis

1. L-Aspartate:2-oxoglutarate aminotransferase
   L-aspartate + 2-oxoglutarate <=> oxaloacetate + L-glutamate  (cytosol)
   Genes: (C_australica_Contig_4326_1_1 and C_australica_Contig_12121_1_1) or (C_australica_Contig_51_8_2) or (C_australica_Contig_1168_1_1) or (C_australica_Contig_234_13_4) or (C_australica_Contig_88_22_2) or (C_australica_Contig_10406_1_1 and C_australica_Contig_992_4_1) or (C_australica_Contig_4268_1_1) or (C_australica_Contig_16646_1_1) or (C_australica_Contig_5652_2_1) or (C_australica_Contig_7_51_1 and C_australica_Contig_470_6_1) or (C_australica_Contig_9864_1_1)
2. (S)-malate:NAD+ oxidoreductase
   (S)-malate + NAD+ <=> oxaloacetate + NADH + H+  (cytosol)
   Genes: (C_australica_Contig_791_8_1) or (C_australica_Contig_22_35_1) or (C_australica_Contig_153_13_1) or (C_australica_Contig_329_2_1) or (C_australica_Contig_4247_2_1)
Subsystem: L-aspartate degradation II

1. L-Asparagine amidohydrolase
   L-asparagine + H2O => L-aspartate + ammonium  (cytosol)
   Genes: (C_australica_Contig_17136_1_1 and C_australica_Contig_329_10_4) or (C_australica_Contig_17136_1_1) or (C_australica_Contig_1908_2_8) or (C_australica_Contig_3313_1_1)
Subsystem: L-asparagine degradation I

1. L-Asparagine amidohydrolase
   L-asparagine + H2O => L-aspartate + ammonium  (cytosol)
   Genes: (C_australica_Contig_17136_1_1 and C_australica_Contig_329_10_4) or (C_australica_Contig_17136_1_1) or (C_australica_Contig_1908_2_8) or (C_australica_Contig_3313_1_1)
Subsystem: superpathway of L-aspartate and L-asparagine biosynthesis

1. L-Aspartate-4-semialdehyde:NADP+ oxidoreductase (phosphorylating)
   L-aspartate 4-semialdehyde + phosphate + NADP+ <=> L-aspartyl-4-phosphate + NADPH + H+  (cytosol)
   Genes: (C_australica_Contig_10370_1_1) or (C_australica_Contig_2970_1_1) or (C_australica_Contig_31_13_5)
2. ATP:L-aspartate 4-phosphotransferase
   L-aspartate + ATP => L-aspartyl-4-phosphate + ADP  (cytosol)
   Genes: (C_australica_Contig_1418_1_1) or (C_australica_Contig_1270_2_2) or (C_australica_Contig_21596_1_1) or (C_australica_Contig_1794_1_2) or (C_australica_Contig_8178_1_1)
Subsystem: L-methionine biosynthesis IV

1. L-Aspartate-4-semialdehyde:NADP+ oxidoreductase (phosphorylating)
   L-aspartate 4-semialdehyde + phosphate + NADP+ <=> L-aspartyl-4-phosphate + NADPH + H+  (cytosol)
   Genes: (C_australica_Contig_10370_1_1) or (C_australica_Contig_2970_1_1) or (C_australica_Contig_31_13_5)
2. ATP:L-aspartate 4-phosphotransferase
   L-aspartate + ATP => L-aspartyl-4-phosphate + ADP  (cytosol)
   Genes: (C_australica_Contig_1418_1_1) or (C_australica_Contig_1270_2_2) or (C_australica_Contig_21596_1_1) or (C_australica_Contig_1794_1_2) or (C_australica_Contig_8178_1_1)
Subsystem: platensimycin biosynthesis

1. L-Aspartate-4-semialdehyde:NADP+ oxidoreductase (phosphorylating)
   L-aspartate 4-semialdehyde + phosphate + NADP+ <=> L-aspartyl-4-phosphate + NADPH + H+  (cytosol)
   Genes: (C_australica_Contig_10370_1_1) or (C_australica_Contig_2970_1_1) or (C_australica_Contig_31_13_5)
2. ATP:L-aspartate 4-phosphotransferase
   L-aspartate + ATP => L-aspartyl-4-phosphate + ADP  (cytosol)
   Genes: (C_australica_Contig_1418_1_1) or (C_australica_Contig_1270_2_2) or (C_australica_Contig_21596_1_1) or (C_australica_Contig_1794_1_2) or (C_australica_Contig_8178_1_1)
Subsystem: cremeomycin biosynthesis

1. L-Aspartate-4-semialdehyde:NADP+ oxidoreductase (phosphorylating)
   L-aspartate 4-semialdehyde + phosphate + NADP+ <=> L-aspartyl-4-phosphate + NADPH + H+  (cytosol)
   Genes: (C_australica_Contig_10370_1_1) or (C_australica_Contig_2970_1_1) or (C_australica_Contig_31_13_5)
2. ATP:L-aspartate 4-phosphotransferase
   L-aspartate + ATP => L-aspartyl-4-phosphate + ADP  (cytosol)
   Genes: (C_australica_Contig_1418_1_1) or (C_australica_Contig_1270_2_2) or (C_australica_Contig_21596_1_1) or (C_australica_Contig_1794_1_2) or (C_australica_Contig_8178_1_1)
Subsystem: spermidine biosynthesis II